Alanine, aspartate and glutamate metabolism - Gloeomargarita lithophora
KEGG pathway glt00250
Organism: Gloeomargarita lithophora (Prokaryotes > Bacteria > Cyanobacteriota > Gloeomargarita)
Genes are placed on KEGG's reference pathway by orthology. The organism may not use every step.
Class: Metabolism > Amino acid metabolism

Reactions
- Succinate semialdehyde => Succinate. Succinate semialdehyde + NAD+ + H2O <=> Succinate + NADH + H+ (R00713, EC 1.2.1.16). Catalysed by succinate-semialdehyde dehydrogenase / glutarate-semialdehyde dehydrogenase: gabD (GlitD10_0670).
- Succinate semialdehyde => Succinate. Succinate semialdehyde + NADP+ + H2O <=> Succinate + NADPH + H+ (R00714, EC 1.2.1.16, 1.2.1.79). Catalysed by succinate-semialdehyde dehydrogenase / glutarate-semialdehyde dehydrogenase: gabD.
- L-Glutamate => L-Glutamine. ATP + L-Glutamate + Ammonia <=> ADP + Orthophosphate + L-Glutamine (R00253, EC 6.3.1.2). Catalysed by glutamine synthetase: glnA (GlitD10_2240).
- L-Glutamine => Ammonia + L-Glutamate. L-Glutamine + H2O <=> L-Glutamate + Ammonia (R00256, EC 3.5.1.2, 6.3.5.5). Catalysed by glutaminase: GlitD10_2165; carbamoyl-phosphate synthase large subunit: GlitD10_2908; carbamoyl-phosphate synthase small subunit: GlitD10_0109; phosphoribosylformylglycinamidine synthase subunit PurQ / glutaminase: purL-1 (GlitD10_0739).
- L-Glutamine => Carbamoyl phosphate. 2 ATP + L-Glutamine + HCO3- + H2O <=> 2 ADP + Orthophosphate + L-Glutamate + Carbamoyl phosphate (R00575, EC 6.3.5.5). Catalysed by carbamoyl-phosphate synthase large subunit: GlitD10_2908; carbamoyl-phosphate synthase small subunit: GlitD10_0109.
- L-Glutamine => D-Glucosamine 6-phosphate. L-Glutamine + D-Fructose 6-phosphate <=> L-Glutamate + D-Glucosamine 6-phosphate (R00768, EC 2.6.1.16). Catalysed by glutamine---fructose-6-phosphate transaminase (isomerizing): glmS (GlitD10_0400).
- L-Glutamine => 5-Phosphoribosylamine. 5-Phosphoribosylamine + Diphosphate + L-Glutamate <=> L-Glutamine + 5-Phospho-alpha-D-ribose 1-diphosphate + H2O (R01072, EC 2.4.2.14). Catalysed by amidophosphoribosyltransferase: purF (GlitD10_1921).
- (S)-1-Pyrroline-5-carboxylate <=> L-Glutamate. (S)-1-Pyrroline-5-carboxylate + NAD+ + 2 H2O <=> L-Glutamate + NADH + H+ (R00707, EC 1.2.1.88). Catalysed by RHH-type transcriptional regulator, proline utilization regulon repressor / proline dehydrogenase / delta 1-pyrroline-5-carboxylate dehydrogenase: putA (GlitD10_0549).
- (S)-1-Pyrroline-5-carboxylate <=> L-Glutamate. (S)-1-Pyrroline-5-carboxylate + NADP+ + 2 H2O <=> L-Glutamate + NADPH + H+ (R00708, EC 1.2.1.88). Catalysed by RHH-type transcriptional regulator, proline utilization regulon repressor / proline dehydrogenase / delta 1-pyrroline-5-carboxylate dehydrogenase: putA.
- Pyruvate => L-Alanine. L-Alanine + NAD+ + H2O <=> Pyruvate + Ammonia + NADH + H+ (R00396, EC 1.4.1.1). Catalysed by alanine dehydrogenase: ald (GlitD10_1029).
- L-Aspartate <=> Oxaloacetate. L-Aspartate + 2-Oxoglutarate <=> Oxaloacetate + L-Glutamate (R00355, EC 2.6.1.1). Catalysed by aspartate aminotransferase: aspB (GlitD10_1393).
- L-Aspartate => Oxaloacetate. L-Aspartate + H2O + Oxygen <=> Oxaloacetate + Ammonia + Hydrogen peroxide (R00357, EC 1.4.3.16). Catalysed by L-aspartate oxidase: nadB (GlitD10_0655).
- L-Asparagine => L-Aspartate. L-Asparagine + H2O <=> L-Aspartate + Ammonia (R00485, EC 3.5.1.1). Catalysed by L-asparaginase: ansB-2 (GlitD10_1404); L-asparaginase / beta-aspartyl-peptidase: ansB-1 (GlitD10_0558).
- L-Aspartate <=> L-Asparagine. ATP + L-Aspartate + L-Glutamine + H2O <=> AMP + Diphosphate + L-Asparagine + L-Glutamate (R00578, EC 6.3.5.4). Catalysed by asparagine synthase (glutamine-hydrolysing): asnB (GlitD10_1859).
- L-Aspartate => N6-(1,2-Dicarboxyethyl)-AMP. GTP + IMP + L-Aspartate <=> GDP + Orthophosphate + N6-(1,2-Dicarboxyethyl)-AMP (R01135, EC 6.3.4.4). Catalysed by adenylosuccinate synthase: purA (GlitD10_2651).
- N6-(1,2-Dicarboxyethyl)-AMP => Fumarate. N6-(1,2-Dicarboxyethyl)-AMP <=> Fumarate + AMP (R01083, EC 4.3.2.2). Catalysed by adenylosuccinate lyase: purB (GlitD10_1247).
- L-Aspartate => N-Carbamoyl-L-aspartate. Carbamoyl phosphate + L-Aspartate <=> Orthophosphate + N-Carbamoyl-L-aspartate (R01397, EC 2.1.3.2). Catalysed by aspartate carbamoyltransferase catalytic subunit: GlitD10_0692.
- L-Aspartate => N-(L-Arginino)succinate. ATP + L-Citrulline + L-Aspartate <=> AMP + Diphosphate + N-(L-Arginino)succinate (R01954, EC 6.3.4.5). Catalysed by argininosuccinate synthase: argG (GlitD10_0870).
- N-(L-Arginino)succinate => Fumarate. N-(L-Arginino)succinate <=> Fumarate + L-Arginine (R01086, EC 4.3.2.1). Catalysed by argininosuccinate lyase: GlitD10_2495.
